One subsystem of AGORA2 Staphylococcus pettenkoferi VCU012, a genome-scale metabolic model of Staphylococcus pettenkoferi VCU012, version 2.01: 8 reactions and 5 genes.

- Cytidine + H2O + H+ -> Ammonium + Uridine in the cytosol. Cytidine Deaminase (EC 3.5.4.5), encoded by g.28242.CDS.1505. Rhea 16072; KEGG R01878; MetaNetX MNXR97039.
- dCMP + H2O + H+ -> dUMP + Ammonium in the cytosol. dCMP deaminase irreversible, encoded by g.28242.CDS.93.
- Deoxycytidine + H2O + H+ -> Deoxyuridine + Ammonium in the cytosol. Deoxycytidine Deaminase (EC 3.5.4.5), encoded by g.28242.CDS.1505. Rhea 13436; KEGG R02485; MetaNetX MNXR97207.
- 5,6-dihydrouracil + H2O -> N-carbamoyl-beta-alaninate + H+ in the cytosol. Dihydropyrimidinase (5, 6-Dihydrouracil) (EC 3.5.2.2), encoded by g.28242.CDS.868. Rhea 16124; KEGG R02269; MetaNetX MNXR97432.
- dUTP + H2O -> dUMP + H+ + Diphosphate in the cytosol. DUTP Diphosphatase (EC 3.6.1.-, 3.6.1.23, 3.6.1.9), encoded by g.28242.CDS.1449. Rhea 10251; KEGG R02100; MetaNetX MNXR97822.
- 5,6-dihydrouracil + NAD+ -> H+ + NADH + uracil in the cytosol. 5, 6-Dihydrouracil:NAD+ Oxidoreductase (EC 1.3.1.1), encoded by g.28242.CDS.1521. MetaNetX MNXR5810.
- H+ + NADH + Thymine -> 5,6-dihydrothymine + NAD+ in the cytosol. 5, 6-Dihydrothymine:NAD+ Oxidoreductase (EC 1.3.1.1), encoded by g.28242.CDS.1521. KEGG R01414; MetaNetX MNXR105323.
- 5,6-dihydrothymine + H2O -> 3-Ureidoisobutyrate + H+ in the cytosol. Dihydropyrimidinase (Dihydrothymine) (EC 3.5.2.2), encoded by g.28242.CDS.868. MetaNetX MNXR97433.

Subsystem: Pyrimidine catabolism